Dimethylallyl diphosphate biosynthesis in Polyporus arcularius HHB13444

Class: Isoprenoid biosynthesis. Proteins placed by automatic annotation (unreviewed entries).

Sub-pathway: dimethylallyl diphosphate from isopentenyl diphosphate
Step 1 of 1: isopentenyl-diphosphate Delta-isomerase (EC 5.3.3.2). Genes: K466DRAFT_537929 (A0A5C3PXF7)
  isopentenyl diphosphate = dimethylallyl diphosphate [RHEA:23284]
